A KEGG organism pathway
Organism: Rhizobium lusitanum (Prokaryotes > Bacteria > Alphaproteobacteria > Rhizobium)
Genes are placed on KEGG's reference pathway by orthology. The organism may not use every step.

[Reactions]
  1,2-Diacyl-sn-glycerol => Phosphatidate. ATP + 1,2-Diacyl-sn-glycerol <=> ADP + Phosphatidate (R02240, EC 2.7.1.107). Catalysed by diacylglycerol kinase (ATP): HB780_17015.
  Phosphatidylcholine => Choline phosphate + 1,2-Diacyl-sn-glycerol. Phosphatidylcholine + H2O <=> 1,2-Diacyl-sn-glycerol + Choline phosphate (R01312, EC 3.1.4.3). Catalysed by phospholipase C: HB780_22055.
  sn-Glycerol 3-phosphate <=> Glycerone phosphate. sn-Glycerol 3-phosphate + NAD+ <=> Glycerone phosphate + NADH + H+ (R00842, EC 1.1.1.94). Catalysed by glycerol-3-phosphate dehydrogenase (NAD(P)+): HB780_23870.
  1-Acyl-sn-glycerol 3-phosphate => Phosphatidate. Phosphatidate + CoA <=> 1-Acyl-sn-glycerol 3-phosphate + Acyl-CoA (R02241, EC 2.3.1.51). Catalysed by 1-acyl-sn-glycerol-3-phosphate acyltransferase: HB780_23335.
  sn-Glycerol 3-phosphate <=> Glycerone phosphate. sn-Glycerol 3-phosphate + NADP+ <=> Glycerone phosphate + NADPH + H+ (R00844, EC 1.1.1.94). Catalysed by glycerol-3-phosphate dehydrogenase (NAD(P)+): HB780_23870.
  sn-Glycerol 3-phosphate <=> Glycerone phosphate. sn-Glycerol 3-phosphate + FAD <=> Glycerone phosphate + FADH2 (R00848, EC 1.1.5.3). Catalysed by glycerol-3-phosphate dehydrogenase: HB780_03070, HB780_03550, HB780_12310, glpD (HB780_23650).
  sn-Glycerol 3-phosphate => 1-Acyl-sn-glycerol 3-phosphate. Acyl phosphate + sn-Glycerol 3-phosphate <=> 1-Acyl-sn-glycerol 3-phosphate + Orthophosphate (R12241, EC 2.3.1.275). Catalysed by acyl phosphate:glycerol-3-phosphate acyltransferase: plsY (HB780_13845).
  Phosphatidylethanolamine => Ethanolamine phosphate + 1,2-Diacyl-sn-glycerol. Phosphatidylethanolamine + H2O <=> 1,2-Diacyl-sn-glycerol + Ethanolamine phosphate (R02052, EC 3.1.4.3). Catalysed by phospholipase C: HB780_22055.
  Phosphatidylglycerol => 1,2-Diacyl-sn-glycerol + 1,2-Diacyl-sn-glycerol. Phosphatidylglycerol + H2O <=> 1,2-Diacyl-sn-glycerol + sn-Glycerol 3-phosphate (R02027, EC 3.1.4.3). Catalysed by phospholipase C: HB780_22055.

Name of this pathway: Glycerophospholipid metabolism - Rhizobium lusitanum
KEGG pathway rls00564
Class: Metabolism > Lipid metabolism

[Modules complete in this genome]
  Phosphatidylcholine (PC) biosynthesis, PE => PC (M00091)
  Phosphatidylethanolamine (PE) biosynthesis, PA => PS => PE (M00093)
